Nitrate reduction (assimilation) in Botryotinia calthae

Class: Nitrogen metabolism. Proteins placed by automatic annotation (unreviewed entries).

Member: nitrite reductase [NAD(P)H] (EC 1.7.1.4); nitrite reductase (NADH) (EC 1.7.1.15). Genes: BOTCAL_0100g00050 (A0A4Y8D652)
  NH4(+) + 3 NAD(+) + 2 H2O = nitrite + 3 NADH + 5 H(+) [RHEA:24628]
  NH4(+) + 3 NADP(+) + 2 H2O = nitrite + 3 NADPH + 5 H(+) [RHEA:24632]
